Pentose phosphate pathway in Pseudomonas kairouanensis

Class: Carbohydrate degradation. Proteins placed by automatic annotation (unreviewed entries).

Sub-pathway: D-ribose 5-phosphate from D-ribulose 5-phosphate (non-oxidative stage)
Step 1 of 1: ribose-5-phosphate isomerase (EC 5.3.1.6). Genes: rpiA (DYL59_27210, A0A4Z0AEG9)
  aldehydo-D-ribose 5-phosphate = D-ribulose 5-phosphate [RHEA:14657]

Sub-pathway: D-glyceraldehyde 3-phosphate and beta-D-fructose 6-phosphate from D-ribose 5-phosphate and D-xylulose 5-phosphate (non-oxidative stage)
Step 2 of 3: transaldolase (EC 2.2.1.2). Genes: tal (DYL59_30080, A0A4Z0ABC8), tal (DYL59_06485, A0A4Z0AXS8)
  D-sedoheptulose 7-phosphate + D-glyceraldehyde 3-phosphate = D-erythrose 4-phosphate + beta-D-fructose 6-phosphate [RHEA:17053]

Sub-pathway: D-ribulose 5-phosphate from D-glucose 6-phosphate (oxidative stage)
Step 1 of 3: glucose-6-phosphate dehydrogenase (NADP(+)) (EC 1.1.1.49); glucose-6-phosphate dehydrogenase [NAD(P)(+)] (EC 1.1.1.363). Genes: zwf (DYL59_12120, A0A4Z0ASA3), zwf (DYL59_05420, A0A4Z0AYH0)
  D-glucose 6-phosphate + NADP(+) = 6-phospho-D-glucono-1,5-lactone + NADPH + H(+) [RHEA:15841]
Step 2 of 3: 6-phosphogluconolactonase (EC 3.1.1.31). Genes: pgl (DYL59_12115, A0A4Z0AR23)
  6-phospho-D-glucono-1,5-lactone + H2O = 6-phospho-D-gluconate + H(+) [RHEA:12556]

Not placed at a step:
Other members. Genes: gnd (DYL59_05425, A0A4Z0AZ58)
